Lysosome - Caldicellulosiruptor bescii
KEGG pathway ate04142
Organism: Caldicellulosiruptor bescii (Prokaryotes > Bacteria > other Bacillota > Caldicellulosiruptor)
Derived from the reference map by orthology, which does not show that the pathway is active here.
Class: Cellular Processes > Transport and catabolism

[Genes]
- Athe_0097: Glucosylceramidase [K01201; EC 3.2.1.45]
- Athe_2086: Beta-glucuronidase [K01195; EC 3.2.1.31]
- Athe_2072: Alpha-L-fucosidase [K01206; EC 3.2.1.51]
- Athe_0227: glycoside hydrolase family 2 sugar binding [K01192; EC 3.2.1.25]
